Oxidoreductases: acting on the CH-OH group of donors (EC 1.1) in the metabolic network bigg_iJR904 of Escherichia coli (strain K12)

- Hydroxypyruvate reductase (NADH) (HPYRRx): NADH + H(+) + 3-hydroxypyruvate => (R)-glycerate + NAD(+) [cytoplasm]. Genes: ghrA or ghrB. EC 1.1.1.81
- Glycerol dehydrogenase (GLYCDx): NAD(+) + glycerol => NADH + H(+) + dihydroxyacetone [cytoplasm]. Genes: gldA. EC 1.1.1.6
- Glycolate dehydrogenase (NAD) (GLYCLTDx): NADH + H(+) + glyoxylate => NAD(+) + glycolate [cytoplasm]. Genes: ghrA or ghrB. EC 1.1.1.79, 1.1.1.81
- Glycolate dehydrogenase (NADP) (GLYCLTDy): NADPH + H(+) + glyoxylate => NADP(+) + glycolate [cytoplasm]. Genes: ghrA or ghrB. EC 1.1.1.79
- Hydroxypyruvate reductase (NADPH) (HPYRRy): NADPH + H(+) + 3-hydroxypyruvate => (R)-glycerate + NADP(+) [cytoplasm]. Genes: ghrA or ghrB. EC 1.1.1.81, 1.1.1.79
- Phosphogluconate dehydrogenase (GND): NADP(+) + 6-phospho-D-gluconate => NADPH + CO2 + D-ribulose 5-phosphate [cytoplasm]. Genes: gnd. EC 1.1.1.44
- Histidinol dehydrogenase (HISTD): L-histidinol + 2 NAD(+) + H2O => L-histidine + 2 NADH + 3 H(+) [cytoplasm]. Genes: hisD. EC 1.1.1.23
- Tartronate semialdehyde reductase (TRSARr): NADH + H(+) + 2-hydroxy-3-oxopropanoate => (R)-glycerate + NAD(+) [cytoplasm]. Genes: garR or glxR. EC 1.1.1.60
- Homoserine dehydrogenase (NADPH) (HSDy): NADP(+) + L-homoserine <=> NADPH + H(+) + L-aspartate 4-semialdehyde [cytoplasm]. Genes: thrA or metL. EC 1.1.1.3
- 3-isopropylmalate dehydrogenase (IPMD): NAD(+) + (2R,3S)-3-isopropylmalate => NADH + (2S)-2-isopropyl-3-oxosuccinate + H(+) [cytoplasm]. Genes: leuB. EC 1.1.1.85
- 2-Oxo-4-methyl-3-carboxypentanoate decarboxylation (OMCDC): (2S)-2-isopropyl-3-oxosuccinate + H(+) => CO2 + 4-methyl-2-oxopentanoate [cytoplasm]. Genes: leuB. EC 1.1.1.85
- Erythronate 4-phosphate (4per) dehydrogenase (PERD): NADH + (R)-3-hydroxy-2-oxo-4-phosphooxybutanoate + H(+) <=> 4-phospho-D-erythronate + NAD(+) [cytoplasm]. Genes: pdxB. EC 1.1.1.290
- Phosphoglycerate dehydrogenase (PGCD): NAD(+) + (2R)-3-phosphoglycerate => NADH + H(+) + 3-phosphooxypyruvate [cytoplasm]. Genes: serA. EC 1.1.1.95
- L-threonine dehydrogenase (THRD): NAD(+) + L-threonine => (2S)-2-amino-3-oxobutanoate + NADH + H(+) [cytoplasm]. Genes: tdh. EC 1.1.1.103
- Shikimate dehydrogenase (SHK3Dr): NADP(+) + shikimate <=> NADPH + H(+) + 3-dehydroshikimate [cytoplasm]. Genes: aroE or ydiB. EC 1.1.1.25, 1.1.1.282
- Galactitol-1-phosphate dehydrogenase (GLTPD): NADH + alpha-D-tagatopyranose 1-phosphate + H(+) <=> galactitol 1-phosphate + NAD(+) [cytoplasm]. Genes: gatD. EC 1.1.1.251
- Ketol-acid reductoisomerase (2-Acetolactate) (KARA2): NADPH + H(+) + (S)-2-ethyl-2-hydroxy-3-oxobutanoate => (2R,3R)-2,3-dihydroxy-3-methylpentanoate + NADP(+) [cytoplasm]. Genes: ilvC. EC 1.1.1.86
- Mannonate oxidoreductase (MANAO): NADH + beta-D-fructuronic acid <=> D-mannonate + NAD(+) [cytoplasm]. Genes: uxuB. EC 1.1.1.57
- Tagaturonate reductase (TAGURr): NADH + D-Tagaturonate <=> D-altronate + NAD(+) [cytoplasm]. Genes: uxaB. EC 1.1.1.58
- DTDP-4-dehydrorhamnose reductase (TDPDRR): dTDP-4-dehydro-beta-L-rhamnose + NADPH + H(+) => dTDP-beta-L-rhamnose + NADP(+) [cytoplasm]. Genes: rfbD. EC 1.1.1.133
- 1-deoxy-D-xylulose reductoisomerase (DXPRIi): NADPH + H(+) + 1-deoxy-D-xylulose 5-phosphate => NADP(+) + 2-C-methyl-D-erythritol 4-phosphate [cytoplasm]. Genes: dxr. EC 1.1.1.267
- Ketol-acid reductoisomerase (2,3-dihydroxy-3-methylbutanoate) (KARA1): (2S)-2-acetolactate + NADPH + H(+) <=> NADP(+) + (2R)-2,3-dihydroxy-3-methylbutanoate [cytoplasm]. Genes: ilvC. EC 1.1.1.86
- IMP dehydrogenase (IMPD): IMP + NAD(+) + H2O => XMP + NADH + H(+) [cytoplasm]. Genes: guaB. EC 1.1.1.205
- GDP-4-dehydro-6-deoxy-D-mannose epimerase (GDMANE): GDP-4-dehydro-alpha-D-rhamnose + 2 H(+) => GDP-4-dehydro-beta-L-fucose [cytoplasm]. Genes: fcl. EC 1.1.1.271
- Isocitrate dehydrogenase (NADP) (ICDHyr): NADP(+) + isocitrate(3-) <=> 2-oxoglutarate + NADPH + CO2 [cytoplasm]. Genes: icd. EC 1.1.1.42
- Sorbitol-6-phosphate dehydrogenase (SBTPD): beta-D-fructose 6-phosphate + NADH + H(+) <=> D-sorbitol 6-phosphate + NAD(+) [cytoplasm]. Genes: srlD. EC 1.1.1.140
- L-idonate 5-dehydrogenase (IDOND): NADH + 5-dehydro-D-gluconate <=> L-idonate + NAD(+) [cytoplasm]. Genes: idnD. EC 1.1.1.264
- L-indonate 5-dehydrogenase (NADP) (IDOND2): NADPH + 5-dehydro-D-gluconate => L-idonate + NADP(+) [cytoplasm]. Genes: idnD. EC 1.1.1.264
- 5-dehydro-D-gluconate reductase (5DGLCNR): D-gluconate + NADP(+) <=> NADPH + 5-dehydro-D-gluconate + H(+) [cytoplasm]. Genes: idnO. EC 1.1.1.69
- D-lactate dehydrogenase (LDH_D): NADH + H(+) + pyruvate <=> NAD(+) + (R)-lactate [cytoplasm]. Genes: dld or ldhA. EC 1.1.1.28
- D-lactate dehydrogenase (LDH_D2): ubiquinone-8 + (R)-lactate => ubiquinol-8 + pyruvate [cytoplasm]. Genes: dld. EC 1.1.2.4
- L-Lactate dehydrogenase (ubiquinone) (L_LACD2): ubiquinone-8 + (S)-lactate => ubiquinol-8 + pyruvate [cytoplasm]. Genes: lldD. EC 1.1.2.3
- L-Lactate dehydrogenase (menaquinone) (L_LACD3): MK-8 + (S)-lactate => Menaquinol 8 + pyruvate [cytoplasm]. Genes: lldD. EC 1.1.2.3
- Malic enzyme (NAD) (ME1): (S)-malate + NAD(+) => NADH + CO2 + pyruvate [cytoplasm]. Genes: maeA. EC 1.1.1.38
- Malate dehydrogenase (MDH): NADH + H(+) + oxaloacetate <=> (S)-malate + NAD(+) [cytoplasm]. Genes: mdh. EC 1.1.1.37
- Malate dehydrogenase (ubiquinone 8 as acceptor) (MDH2): (S)-malate + ubiquinone-8 => ubiquinol-8 + oxaloacetate [cytoplasm]. Genes: mqo. EC 1.1.5.4
- Malic enzyme (NADP) (ME2): (S)-malate + NADP(+) => NADPH + CO2 + pyruvate [cytoplasm]. Genes: maeB. EC 1.1.1.40
- 2-dehydro-D-gluconate reductase (NADPH) (2DGLCNRy): 2-dehydro-D-gluconate + NADPH + H(+) => D-gluconate + NADP(+) [cytoplasm]. Genes: ghrB. EC 1.1.1.215
- GDP-4-oxo-L-fucose reductase (GOFUCR): NADPH + H(+) + GDP-4-dehydro-beta-L-fucose => GDP-L-fucose + NADP(+) [cytoplasm]. Genes: fcl. EC 1.1.1.271
- UDP-N-acetyl-D-mannosamine oxidoreductase (UACMAMO): UDP-N-acetyl-alpha-D-mannosamine + 2 NAD(+) + H2O => UDP-N-acetyl-alpha-D-mannosaminouronate + 2 NADH + 3 H(+) [cytoplasm]. Genes: wecC. EC 1.1.1.336
- UDPglucose 6-dehydrogenase (UDPGD): UDP-alpha-D-glucose + 2 NAD(+) + H2O => UDP-alpha-D-glucuronate + 2 NADH + 3 H(+) [cytoplasm]. Genes: ugd. EC 1.1.1.22
- Mannitol-1-phosphate 5-dehydrogenase (M1PD): beta-D-fructose 6-phosphate + NADH + H(+) <=> D-mannitol 1-phosphate + NAD(+) [cytoplasm]. Genes: mtlD. EC 1.1.1.17
- Glucose 6-phosphate dehydrogenase (G6PDH2r): 6-phospho-D-glucono-1,5-lactone + NADPH + H(+) <=> D-glucose 6-phosphate + NADP(+) [cytoplasm]. Genes: zwf. EC 1.1.1.49
- Lacaldehyde reductase (S-propane-1,2-diol forming) (LCARS): NADH + (S)-lactaldehyde <=> (S)-propane-1,2-diol + NAD(+) [cytoplasm]. Genes: fucO. EC 1.1.1.77
- 5-amino-6-(5-phosphoribosylamino)uracil reductase (APRAUR): 5-amino-6-(5-phospho-D-ribosylamino)uracil + NADPH + H(+) => 5-amino-6-(5-phospho-D-ribitylamino)uracil + NADP(+) [cytoplasm]. Genes: ribD. EC 1.1.1.193
- Glycerol-3-phosphate dehydrogenase (ubiquinone-8) (G3PD5): ubiquinone-8 + sn-glycerol 3-phosphate => ubiquinol-8 + dihydroxyacetone phosphate [cytoplasm]. Genes: (glpA and glpB and glpC) or glpD. EC 1.1.5.3
- Alcohol dehydrogenase (glycerol) (ALCD19): NADH + D-glyceraldehyde + H(+) <=> NAD(+) + glycerol [cytoplasm]. Genes: frmA. EC 1.1.1.1
- 2,5-diketo-D-gluconate reductase (DKGLCNR1): NADPH + 2,5-didehydro-D-gluconate => 2-Dehydro-L-gulonate + NADP(+) [cytoplasm]. Genes: dkgA or dkgB. EC 1.1.1.274
- 2,5-diketo-D-gluconate reductase (NADPH) (DKGLCNR2y): NADPH + H(+) + 2,5-didehydro-D-gluconate => NADP(+) + 5-dehydro-D-gluconate [cytoplasm]. Genes: ghrB. EC 1.1.1.215
- 2,3 dioxo-L-gulonate reductase (DOGULNR): 2,3-dioxo-L-gulonate + NADH + H(+) => NAD(+) + 3-dehydro-L-gulonate [cytoplasm]. Genes: yiaK. EC 1.1.1.130
- 2-dehydropantoate 2-reductase (DPR): NADPH + H(+) + 2-dehydropantoate => NADP(+) + (R)-pantoate [cytoplasm]. Genes: ilvC or panE. EC 1.1.1.169, 1.1.1.86
- Glycerol-3-phosphate dehydrogenase (NADP) (G3PD2): NADP(+) + sn-glycerol 3-phosphate <=> NADPH + H(+) + dihydroxyacetone phosphate [cytoplasm]. Genes: gpsA. EC 1.1.1.94
- Glycerol-3-phosphate dehydrogenase (demethylmenaquinone-8) (G3PD7): sn-glycerol 3-phosphate + 2-demethylmenaquinone-8 => 2-demethylmenaquinol-8 + dihydroxyacetone phosphate [cytoplasm]. Genes: glpA and glpB and glpC. EC 1.1.5.3
